Clusters of the STRING functional association network
Organism: Escherichia coli IAI1
Each line gives the genes, then the name.

cof, ybaO, mdlA, mdlB, ybiU, ybiV, asnC -> Mixed, incl. Transcription regulator AsnC-like, and ABC transporter transmembrane region
miaB, yccW, yebU, yfgB, rumA, yggJ, yraL, fmt, rsmB, miaA -> rRNA (cytosine) methyltransferase activity, and C-methyltransferase activity
nhaA, nhaR, kefF, kefC, yadS, dgt, cdaR, kefA, ybaL, ybdG, nfnB, kdpE, kdpD, kdpC, kdpB, kdpA, ybiO, nfsA, ycaK, ycbZ, yccS, yccF, ycgN, nhaB, cvrA, chaA, chaB, ynaI, azoR, yedV, yedW, yedX, yedY, yedZ, mscS, mdaB, trkA, mscL, slyD, yheV, kefB, kefG, yheS, yheT, yheU, prkB, trkD, corA, CAR00789.1, CAR00790.1, corA_1, pepQ, yigZ, trkH, yjbD, rob, creA, creB, creC, creD -> Mixed, incl. Potassium ion transport, and Mechanosensitive ion channel MscS
nhaA, nhaR, kefF, kefC, yadS, dgt, cdaR, kefA, ybaL, ybdG, nfnB, kdpE, kdpD, kdpC, kdpB, kdpA, ybiO, nfsA, ycaK, ycgN, nhaB, cvrA, chaA, chaB, ynaI, azoR, yedV, yedW, yedX, yedY, yedZ, mscS, mdaB, trkA, mscL, slyD, yheV, kefB, kefG, yheS, yheT, yheU, prkB, trkD, trkH, yjbD, rob, creA, creB, creC, creD -> Mixed, incl. Potassium ion transport, and Mechanosensitive ion channel MscS
kefF, kefC, kefA, ybaL, ybdG, nfnB, kdpE, kdpD, kdpC, kdpB, kdpA, ybiO, nfsA, ycaK, ycgN, cvrA, ynaI, azoR, yedV, yedW, yedX, yedY, yedZ, mscS, mdaB, trkA, mscL, slyD, yheV, kefB, kefG, yheS, yheT, yheU, prkB, trkD, trkH, yjbD, rob, creA, creB, creC, creD -> Mixed, incl. Potassium ion transport, and Mechanosensitive ion channel MscS
kefF, kefC, kefA, ybaL, ybdG, nfnB, ybiO, nfsA, ycaK, ycgN, cvrA, ynaI, azoR, mscS, mdaB, mscL, slyD, yheV, kefB, kefG, yheS, yheT, yheU, prkB, yjbD -> Mixed, incl. Flavodoxin-like fold, and Mechanosensitive ion channel MscS
kefF, kefC, ybaL, nfnB, nfsA, ycaK, ycgN, cvrA, azoR, mdaB, slyD, yheV, kefB, kefG, yheS, yheT, yheU, prkB, yjbD -> Mixed, incl. Flavodoxin-like fold, and Solute:proton antiporter activity
miaB, yfgB, fmt, rsmB, miaA -> Mixed, incl. Methylthiotransferase, and Formyl transferase, C-terminal
slyD, yheV, kefB, kefG, yheS, yheU, prkB -> Mixed, incl. Potassium uptake protein TrkA, and Protein maturation by protein folding
nfnB, nfsA, ycaK, azoR, mdaB -> Flavodoxin-like fold, and Nitroreductase
kefA, ybdG, ybiO, ynaI, mscS, mscL -> Mechanosensitive ion channel MscS
kdpE, kdpD, kdpC, kdpB, kdpA, yedV, yedW, yedX, yedY, yedZ, trkA, trkD, trkH, rob, creA, creB, creC, creD -> Mixed, incl. Potassium ion transmembrane transport, and Transcriptional regulatory protein, C terminal
kdpE, kdpD, kdpC, kdpB, kdpA, yedV, yedW, yedX, yedY, yedZ, trkA, trkD, trkH -> Potassium ion transmembrane transport, and Transcriptional regulatory protein, C terminal
kdpE, kdpD, kdpC, kdpB, kdpA -> P-type potassium transmembrane transporter activity, and Transcriptional regulatory protein, C terminal
yedV, yedW, yedX, yedY, yedZ -> Purine metabolism, and Protein repair
rob, creA, creB, creC, creD -> Mixed, incl. Periplasmic sensor-like domain superfamily, and GyrI-like small molecule binding domain
nhaA, nhaR, yadS, dgt, cdaR, nhaB, chaA, chaB -> Mixed, incl. Sodium:proton antiporter activity, and Glycine transporter
yccW, yebU, rumA, yggJ, yraL -> rRNA (cytosine) methyltransferase activity, and (Uracil-5)-methyltransferase family
ycbZ, yccS, yccF, corA, pepQ, yigZ -> Mixed, incl. Lon protease, and CorA, cytoplasmic domain
ydbJ, ydiK, yoaE, xerD, yqfA, sprT, endA, yqgE, yqgF, yqhA, yhgN, CAR00777.1, CAR00778.1, CAR00779.1, CAR00780.1, yifL, yigA, xerC, CAR00998.1 -> Mostly uncharacterized, incl. Integrase activity, and RNA capping
ydbJ, xerD, sprT, endA, yqgE, yqgF, CAR00777.1, CAR00778.1, CAR00779.1, CAR00780.1, yifL, yigA, xerC -> Mixed, incl. Integrase activity, and RNA capping
CAR00777.1, CAR00778.1, CAR00779.1, CAR00780.1, yifL, yigA -> GAF-like domain superfamily, and Lipoprotein
ydbJ, sprT, endA, yqgE, yqgF -> Mixed, incl. RNA capping, and His-Me finger superfamily
ydiK, yoaE, yqfA, yqhA, yhgN, CAR00998.1 -> Mixed, incl. Positive regulation of secretion, and Integral membrane protein TerC
espX, ybhL, CAQ97687.1, ybhM, CAQ97787.1, aat, lrp, ycaJ, ycaL, yccX, yccA, htpX, perM, yfgC, yfgD, yggG, clcD, yibF, CAR00558.1, ysgA, CAR01016.1, yjbI -> Mixed, incl. Peptidase M48, and Negative regulation of cell death
espX, ybhL, CAQ97687.1, ybhM, ycaL, yccA, htpX, perM, yfgC, yfgD, yggG, clcD, yibF, CAR00558.1, ysgA, CAR01016.1, yjbI -> Mixed, incl. Peptidase M48, and Negative regulation of cell death
ybhL, CAQ97687.1, ybhM, ycaL, yccA, htpX, perM, yfgC, yfgD, yggG -> Peptidase M48, and Negative regulation of cell death
ybhL, CAQ97687.1, ybhM, yccA, htpX -> Negative regulation of cell death
rrmA, yfhQ, yfiC, yggH, yibK, rlmB -> Alpha/beta knot methyltransferases, and Methyltransferase domain
CAQ97787.1, aat, lrp, ycaJ, yccX -> Mixed, incl. Acylphosphatase, and Aminoacyltransferase activity
yacH, psiF, CAQ97300.1, fepE, ybeQ, ybeR, djlB, ybeT, ybeU, djlC, hscC, CAQ97668.1, yccT, csgG, csgF, csgE, csgD, csgB, csgA, csgC, ycgK, tfaQ, CAQ98423.1, ydiP, yobB, yebB, yehR, eco, inaA, yfeO, yfeK, yfhR, CAQ99863.1, qrtT, CAQ99865.1, ecfA1_2, ecfA1_1, CAQ99885.1, ygiB, ygiC, yrbL, yhgE, rdlD, yhjV, yadA_1, yijP, zraP, zraS, zraR, yjcO, adiY, yjfI, yjfJ, yjfK, yjfL, yjfM, yjfC, yjjA -> Mostly uncharacterized, incl. Sel1-like repeat, and Identical protein binding
yacH, CAQ97300.1, fepE, ybeQ, ybeR, djlB, ybeT, ybeU, djlC, hscC, CAQ97668.1, yccT, ycgK, tfaQ, CAQ98423.1, ydiP, yobB, yebB, yehR, eco, inaA, yfeK, yfhR, CAQ99863.1, qrtT, CAQ99865.1, ecfA1_2, ecfA1_1, CAQ99885.1, ygiB, ygiC, yrbL, yhgE, rdlD, yhjV, yadA_1, yijP, yjcO, adiY, yjfI, yjfJ, yjfK, yjfL, yjfM, yjfC -> Mostly uncharacterized, incl. Sel1-like repeat, and Biofilm formation YgiB
fepE, CAQ97668.1, yccT, ycgK, ydiP, yobB, yebB, yehR, inaA, yfeK, yfhR, CAQ99863.1, qrtT, CAQ99865.1, ecfA1_2, ecfA1_1, CAQ99885.1, yrbL, yhgE, yadA_1, yijP, adiY -> Mostly uncharacterized, incl. ABC transporter, CbiO/EcfA subunit, and Protein kinase-like domain superfamily
fepE, CAQ97668.1, yccT, ycgK, ydiP, yobB, yebB, yehR, inaA, yfeK, yrbL, yhgE, yijP, adiY -> Mixed, incl. Protein kinase-like domain superfamily, and Prophage tail fibre N-terminal
fepE, yccT, ydiP, yobB, yrbL, adiY -> Mixed, incl. Chain length determinant protein, and Carbon-nitrogen hydrolase
CAQ97668.1, ycgK, yebB, yfeK, yhgE -> Mixed, incl. Prophage tail fibre N-terminal, and Permuted papain-like amidase enzyme, YaeF/YiiX, C92 family
CAQ99863.1, qrtT, CAQ99865.1, ecfA1_2, ecfA1_1 -> ABC transporter, CbiO/EcfA subunit, and ABC transporters
yacH, CAQ97300.1, ybeQ, ybeR, djlB, ybeT, ybeU, djlC, hscC, tfaQ, CAQ98423.1, eco, ygiB, ygiC, yjcO, yjfI, yjfJ, yjfK, yjfL, yjfM, yjfC -> Mixed, incl. Sel1-like repeat, and Biofilm formation YgiB
yacH, CAQ97300.1, ybeQ, ybeR, djlB, ybeT, ybeU, djlC, hscC, tfaQ, CAQ98423.1, eco, yjcO -> Mixed, incl. Sel1-like repeat, and Protein of unknown function DUF1266
yacH, tfaQ, CAQ98423.1, eco, yjcO -> Mixed, incl. Prophage tail fibre N-terminal, and Caudovirales tail fibre assembly protein, lambda gpK
